Translation factors in Gudongella oleilytica W6

Genome GCF_004101785.1 (Tissierellia); 12 of 21 orthologous groups present.

- TufA, Translation elongation factor EF-Tu, a GTPase (COG0050): EC328_RS00590 (WP_128424995.1, 110 aa), EC328_RS08875 (WP_128426460.1, 397 aa), EC328_RS08945 (WP_128426471.1, 397 aa)
- Pth, Peptidyl-tRNA hydrolase (COG0193; EC 3.1.1.29): EC328_RS09350 (WP_128426539.1, 192 aa)
  an N-acyl-L-alpha-aminoacyl-tRNA + H2O = an N-acyl-L-amino acid + a tRNA + H(+)
- PrfA, Protein chain release factor RF1 (COG0216): EC328_RS02145 (WP_128425281.1, 357 aa)
- Efp, Translation elongation factor P (EF-P)/translation initiation factor 5A (eIF-5A) (COG0231): EC328_RS05965 (WP_128425948.1, 185 aa)
- Tsf, Translation elongation factor EF-Ts (COG0264): EC328_RS00530 (WP_128424984.1, 186 aa), EC328_RS05580 (WP_128425875.1, 215 aa)
- InfC, Translation initiation factor IF-3 (COG0290): EC328_RS07055 (WP_128427019.1, 176 aa)
- InfA, Translation initiation factor IF-1 (COG0361): EC328_RS08750 (WP_128426435.1, 73 aa)
- FusA, Translation elongation factor EF-G, a GTPase (COG0480): EC328_RS08880 (WP_128426461.1, 689 aa), EC328_RS09045 (WP_128426489.1, 689 aa)
- InfB, Translation initiation factor IF-2, a GTPase (COG0532): EC328_RS05635 (WP_128425885.1, 696 aa)
- PrfB, Protein chain release factor PrfB (COG1186): EC328_RS02340 (WP_128425316.1, 368 aa)
- eRF1, Peptide chain release factor 1 (eRF1) (COG1503): EC328_RS09660 (WP_128426598.1, 382 aa)
- SelB, Selenocysteine-specific translation elongation factor SelB (COG3276): EC328_RS06585 (WP_128426060.1, 636 aa)
Not found in this genome: SUI1 (COG0023), SUI2 (COG1093), GCD2 (COG1184), GCD7 (COG1601), TIF6 (COG1976), EFB1 (COG2092), PrfC (COG4108), TEF1 (COG5256), GCD11 (COG5257)
